A KEGG organism pathway
Organism: Aquabacter sp. L1I39 (Prokaryotes > Bacteria > Alphaproteobacteria > Aquabacter)
Projected from a reference pathway through KEGG orthologs, so not all of it need apply to this organism.

Reactions:
* 3-[(3aS,4S,5R,7aS)-5-Hydroxy-7a-methyl-1-oxooctahydro-1H-inden-4-yl]-3-oxopropanoyl-CoA => Acetyl-CoA + (3aS,4S,5R,7aS)-5-Hydroxy-7a-methyl-1-oxooctahydro-1H-indene-4-carboxyl-CoA. 3-[(3aS,4S,5R,7aS)-5-Hydroxy-7a-methyl-1-oxooctahydro-1H-inden-4-yl]-3-oxopropanoyl-CoA + CoA <=> (3aS,4S,5R,7aS)-5-Hydroxy-7a-methyl-1-oxooctahydro-1H-indene-4-carboxyl-CoA + Acetyl-CoA (R13479, EC 2.3.1.16). Catalysed by acetyl-CoA acyltransferase: J5J86_01070, J5J86_13095.
* 9-Carboxy-6-methyl-3,7-dioxononanoyl-CoA => Acetyl-CoA + 7-Carboxy-4-methyl-5-oxoheptanoyl-CoA. 9-Carboxy-6-methyl-3,7-dioxononanoyl-CoA + CoA <=> 7-Carboxy-4-methyl-5-oxoheptanoyl-CoA + Acetyl-CoA (R13483, EC 2.3.1.16). Catalysed by acetyl-CoA acyltransferase: J5J86_01070, J5J86_13095.
* (25R)-3-Oxocholest-4-en-26-oyl-CoA <=> (25S)-3-Oxocholest-4-en-26-oyl-CoA (R13462, EC 5.1.99.4). Catalysed by alpha-methylacyl-CoA racemase: J5J86_19765, J5J86_20255.
* 3,24-Dioxocholest-4-en-26-oyl-CoA => Propanoyl-CoA + 3-Oxochol-4-en-24-oyl-CoA. 3,24-Dioxocholest-4-en-26-oyl-CoA + CoA <=> 3-Oxochol-4-en-24-oyl-CoA + Propanoyl-CoA (R13467, EC 2.3.1.16). Catalysed by acetyl-CoA acyltransferase: J5J86_01070, J5J86_13095.
* 3,22-Dioxochol-4-en-24-oyl-CoA => Acetyl-CoA + 3-Oxopregnene-20-carboxyl-CoA. 3,22-Dioxochol-4-en-24-oyl-CoA + CoA <=> 3-Oxopregnene-20-carboxyl-CoA + Acetyl-CoA (R13471, EC 2.3.1.16). Catalysed by acetyl-CoA acyltransferase: J5J86_01070, J5J86_13095.

Name of this pathway: Steroid degradation - Aquabacter sp. L1I39
KEGG pathway aqi00984
Class: Metabolism > Xenobiotics biodegradation and metabolism
